Organism: Caballeronia calidae. Proteins placed by automatic annotation (unreviewed entries).

Sub-pathway: glycine from L-serine
Step 1 of 1: glycine hydroxymethyltransferase (EC 2.1.2.1). Genes: glyA (AWB78_02987, A0A158BTB5), glyA (AWB78_05021, A0A158DCT0), glyA (AWB78_07764, A0A158EGE1)
  (6R)-5,10-methylene-5,6,7,8-tetrahydrofolate + glycine + H2O = (6S)-5,6,7,8-tetrahydrofolate + L-serine [RHEA:15481]

Pathway: glycine biosynthesis (amino-acid biosynthesis) in Caballeronia calidae.
